AGORA2 Microvirga massiliensis JC119: Arginine and proline metabolism
Organism: Microvirga massiliensis JC119
25 reactions and 47 genes.
Reactions are grouped by the subsystem they have in other AGORA2 strains.

1. 5-deoxyadenosine nuclosidase (5DOAN)
   5-Deoxyadenosine + H2O -> 5-deoxyribose + Adenine  (cytoplasm)

2. acetylornithine transaminase (ACOTA), EC 2.6.1.11
   N(2)-acetyl-L-ornithine + 2-Oxoglutarate <-> 2-acetamido-5-oxopentanoate + L-glutamate  (cytoplasm)
   Genes: BN1233_RS20770
   MetaNetX MNXR30610

3. glutamate 5-kinase (GLU5K), EC 2.7.2.11
   ATP + L-glutamate -> ADP + L-Glutamate 5-phosphate  (cytoplasm)
   Genes: BN1233_RS31980
   MetaNetX MNXR32778

4. Glutamate-5-semialdehyde dehydrogenase, reversible (G5SDr), EC 1.2.1.41
   L-Glutamate 5-phosphate + H+ + NADPH <-> L-Glutamate 5-semialdehyde + NADP+ + phosphate  (cytoplasm)
   Genes: BN1233_RS31985
   MetaNetX MNXR2454

5. ornithine transacetylase (ORNTAC), EC 2.3.1.35
   N(2)-acetyl-L-ornithine + L-glutamate <-> N-acetyl-L-glutamate(2-) + Ornithine  (cytoplasm)
   Genes: BN1233_RS14395
   MetaNetX MNXR32051

6. acetylglutamate kinase (ACGK), EC 2.7.2.8
   N-acetyl-L-glutamate(2-) + ATP -> N-acetyl-L-gamma-glutamyl phosphate(3-) + ADP  (cytoplasm)
   Genes: BN1233_RS05115 or BN1233_RS01940
   MetaNetX MNXR382

7. ornithine cyclodeaminase (ORNCD), EC 4.3.1.12
   Ornithine -> Ammonium + L-proline  (cytoplasm)
   Genes: BN1233_RS26605 or BN1233_RS26930 or BN1233_RS13215 or BN1233_RS38355
   MetaNetX MNXR83536

8. L-ProlineNADP+ 5-oxidoreductase (P5CRyr), EC 1.5.1.2
   NADP+ + L-proline <-> 1-Pyrroline-5-carboxylate + 2 H+ + NADPH  (cytoplasm)
   Genes: BN1233_RS25325
   MetaNetX MNXR7299

9. L-ProlineNAD+ 5-Oxidoreductase (PRO1x), EC 1.5.1.2, 1.5.99.8
   NAD+ + L-proline -> 1-Pyrroline-5-carboxylate + 2 H+ + NADH  (cytoplasm)
   Genes: BN1233_RS25325
   Rhea 14108; KEGG R01248; MetaNetX MNXR102303

10. Proline Dehydrogenase (PROD2), EC 1.5.-.-, 1.5.99.8
   FAD + L-proline -> 1-Pyrroline-5-carboxylate + FADH2 + H+  (cytoplasm)
   Genes: BN1233_RS02740
   KEGG R10507; MetaNetX MNXR103187

11. ornithine transaminase (ORNTA), EC 2.6.1.13
   2-Oxoglutarate + Ornithine -> L-Glutamate 5-semialdehyde + L-glutamate  (cytoplasm)
   Genes: BN1233_RS09010
   MetaNetX MNXR32050

12. Adenosylmethionine Decarboxylase (ADMDC), EC 4.1.1.50
   S-Adenosyl-L-methionine + H+ -> S-Adenosylmethioninamine + CO2  (cytoplasm)
   Genes: BN1233_RS08710
   Rhea 15984; KEGG R00178; MetaNetX MNXR95455

13. allophanate hydrolase (ALPHNH), EC 3.5.1.54
   Allophanate + H2O + 3 H+ -> 2 CO2 + 2 Ammonium  (cytoplasm)
   Genes: BN1233_RS07185 and BN1233_RS07180
   MetaNetX MNXR81667

14. amidase (AMID), EC 3.5.1.4
   4-Guanidinobutanamide + H2O -> 4-Guanidinobutanoate + Ammonium  (cytoplasm)
   Genes: BN1233_RS14340 or BN1233_RS15200 or BN1233_RS26675
   MetaNetX MNXR81677

15. amidase (AMID2), EC 3.5.1.4
   H2O + 2-Phenylacetamide -> Ammonium + phenylacetate  (cytoplasm)
   Genes: BN1233_RS15200 or BN1233_RS26675 or BN1233_RS14340
   MetaNetX MNXR81678

16. amidase (AMID4), EC 3.5.1.4
   Acetamide + H2O -> Acetate + Ammonium  (cytoplasm)
   Genes: BN1233_RS14340 or BN1233_RS15200 or BN1233_RS26675
   MetaNetX MNXR81680

17. amidase (AMID5), EC 3.5.1.4
   Acrylamide + H2O -> acrylate + Ammonium  (cytoplasm)
   Genes: BN1233_RS26675 or BN1233_RS15200 or BN1233_RS14340
   MetaNetX MNXR81681

18. Carbamate kinase (CBMK)
   ATP + CO2 + Ammonium -> ADP + Carbamoyl phosphate + 2 H+  (cytoplasm)
   Genes: BN1233_RS35965

19. L-Erythro-4-Hydroxyglutamate:2-Oxoglutarate Aminotransferase (EHGLAT), EC 2.6.1.1
   2-Oxoglutarate + erythro-4-hydroxy-L-glutamate(1-) -> 4-hydroxy-2-oxoglutarate(2-) + L-glutamate  (cytoplasm)
   Genes: BN1233_RS29265 or BN1233_RS06400 or BN1233_RS27085 or BN1233_RS18425 or BN1233_RS41515 or BN1233_RS21485 or BN1233_RS13535 or BN1233_RS05235 or BN1233_RS26630 or BN1233_RS27010 or BN1233_RS11820 or BN1233_RS10755
   MetaNetX MNXR33771

20. 2-dehydro-3-deoxy-phosphogluconate aldolase (DDPGA), EC 4.1.2.14
   4-hydroxy-2-oxoglutarate(2-) <-> glyoxylate + Pyruvate  (cytoplasm)
   Genes: BN1233_RS05225 and BN1233_RS05225
   MetaNetX MNXR1487

21. 5-Methylthioadenosine Phosphorylase (MTAP), EC 2.4.2.28
   5-Methylthioadenosine + phosphate -> 5-Methylthio-5-deoxy-D-ribose 1-phosphate + Adenine  (cytoplasm)
   Genes: BN1233_RS25050
   Rhea 11855; KEGG R01402; MetaNetX MNXR101745

22. 5-Methylthioribose-1-Phosphate Isomerase (MTRI), EC 5.3.1.23
   5-Methylthio-5-deoxy-D-ribose 1-phosphate <-> 5-Methylthio-5-deoxy-D-ribulose 1-phosphate  (cytoplasm)
   Genes: BN1233_RS25060
   Rhea 19992; KEGG R04420; MetaNetX MNXR101759

23. 5-methylthioribose kinase (MTRK), EC 2.7.1.100
   5-Methylthio-D-ribose + ATP -> 5-Methylthio-5-deoxy-D-ribose 1-phosphate + ADP + H+  (cytoplasm)
   Genes: BN1233_RS37445
   MetaNetX MNXR3651

24. Proline dehydrogenase (trans-4-Hydroxy-L-proline) (PROD3), EC 1.5.99.8
   trans-4-hydroxy-L-proline + FAD <-> L-1-Pyrroline-3-hydroxy-5-carboxylate + FADH2 + H+  (cytoplasm)
   Genes: BN1233_RS02740
   MetaNetX MNXR85051

25. urease (UREA), EC 3.5.1.5
   H2O + 2 H+ + Urea -> CO2 + 2 Ammonium  (cytoplasm)
   Genes: (BN1233_RS00345 and (BN1233_RS00350 or BN1233_RS26705) and BN1233_RS26700) or ((BN1233_RS00355 or BN1233_RS44725) and BN1233_RS00360 and (BN1233_RS26710 or BN1233_RS00365) and (BN1233_RS26715 or BN1233_RS00340))
   MetaNetX MNXR84402

Genes: BN1233_RS05115, BN1233_RS01940, BN1233_RS20770, BN1233_RS08710, BN1233_RS07185, BN1233_RS07180, BN1233_RS14340, BN1233_RS15200, BN1233_RS26675, BN1233_RS35965, BN1233_RS05225, BN1233_RS29265, BN1233_RS06400, BN1233_RS27085, BN1233_RS18425, BN1233_RS41515, BN1233_RS21485, BN1233_RS13535, BN1233_RS05235, BN1233_RS26630, BN1233_RS27010, BN1233_RS11820, BN1233_RS10755, BN1233_RS31985, BN1233_RS31980, BN1233_RS25050, BN1233_RS25060, BN1233_RS37445, BN1233_RS26605, BN1233_RS26930, BN1233_RS13215, BN1233_RS38355, BN1233_RS09010, BN1233_RS14395, BN1233_RS25325, BN1233_RS02740, BN1233_RS00345, BN1233_RS00350, BN1233_RS26705, BN1233_RS26700, BN1233_RS00355, BN1233_RS44725, BN1233_RS00360, BN1233_RS26710, BN1233_RS00365, BN1233_RS26715, BN1233_RS00340